Organism: Kluyveromyces dobzhanskii CBS 2104. Proteins placed by automatic annotation (unreviewed entries).

Member: ribonucleoside-diphosphate reductase (EC 1.17.4.1). Genes: KLDO_g1383 (A0A0A8L4A3), KLDO_g3506 (A0A0A8L8Q6)
  a 2'-deoxyribonucleoside 5'-diphosphate + [thioredoxin]-disulfide + H2O = a ribonucleoside 5'-diphosphate + [thioredoxin]-dithiol [RHEA:23252]

Pathway: DNA replication (genetic information processing) in Kluyveromyces dobzhanskii CBS 2104.
